Organism: Aequorivita viscosa. Proteins placed by automatic annotation (unreviewed entries).

Sub-pathway: (S)-tetrahydrodipicolinate from L-aspartate
Step 1 of 4: aspartate kinase (EC 2.7.2.4). Genes: SAMN04487908_11136 (A0A1M6HAX7)
  L-aspartate + ATP = 4-phospho-L-aspartate + ADP [RHEA:23776]
Step 2 of 4: aspartate-semialdehyde dehydrogenase (EC 1.2.1.11). Genes: asd (SAMN04487908_10528, A0A1M6DJM9)
  L-aspartate 4-semialdehyde + phosphate + NADP(+) = 4-phospho-L-aspartate + NADPH + H(+) [RHEA:24284]
Step 3 of 4: 4-hydroxy-tetrahydrodipicolinate synthase (EC 4.3.3.7). Genes: dapA (SAMN04487908_11552, A0A1M6IV46)
  L-aspartate 4-semialdehyde + pyruvate = (2S,4S)-4-hydroxy-2,3,4,5-tetrahydrodipicolinate + H2O + H(+) [RHEA:34171]
Step 4 of 4: 4-hydroxy-tetrahydrodipicolinate reductase (EC 1.17.1.8). Genes: dapB (SAMN04487908_12328, A0A1M6LGJ3)
  (S)-2,3,4,5-tetrahydrodipicolinate + NAD(+) + H2O = (2S,4S)-4-hydroxy-2,3,4,5-tetrahydrodipicolinate + NADH + H(+) [RHEA:35323]
  (S)-2,3,4,5-tetrahydrodipicolinate + NADP(+) + H2O = (2S,4S)-4-hydroxy-2,3,4,5-tetrahydrodipicolinate + NADPH + H(+) [RHEA:35331]

Sub-pathway: DL-2,6-diaminopimelate from LL-2,6-diaminopimelate
Step 1 of 1: diaminopimelate epimerase (EC 5.1.1.7). Genes: dapF (SAMN04487908_12349, A0A1M6LJ61)
  (2S,6S)-2,6-diaminopimelate = meso-2,6-diaminopimelate [RHEA:15393]

Pathway: L-lysine biosynthesis via DAP pathway (amino-acid biosynthesis) in Aequorivita viscosa.
